DTTP biosynthesis in [Borrelia] chilensis

Class: Pyrimidine metabolism. Proteins placed by automatic annotation (unreviewed entries).

Member: thymidylate synthase (FAD) (EC 2.1.1.148). Genes: thyX (OY14_04700, A0A0A7V3G9)
  dUMP + (6R)-5,10-methylene-5,6,7,8-tetrahydrofolate + NADPH + H(+) = dTMP + (6S)-5,6,7,8-tetrahydrofolate + NADP(+) [RHEA:29043]
